# Insulin signaling pathway - Vulpes lagopus (Arctic fox)
KEGG pathway vlg04910
Organism: Vulpes lagopus (Arctic fox) (Eukaryotes > Animals > Mammals > Carnivora)
The steps and any description are KEGG's general ones. This genome's genes are matched to them by orthology.
Class: Organismal Systems > Endocrine system

Insulin binding to its receptor results in the tyrosine phosphorylation of insulin receptor substrates (IRS) by the insulin receptor tyrosine kinase (INSR). This allows association of IRSs with the regulatory subunit of phosphoinositide 3-kinase (PI3K). PI3K activates 3-phosphoinositide-dependent protein kinase 1 (PDK1), which activates Akt, a serine kinase. Akt in turn deactivates glycogen synthase kinase 3 (GSK-3), leading to activation of glycogen synthase (GYS) and thus glycogen synthesis. Activation of Akt also results in the translocation of GLUT4 vesicles from their intracellular pool to the plasma membrane, where they allow uptake of glucose into the cell. Akt also leads to mTOR-mediated activation of protein synthesis by eIF4 and p70S6K. The translocation of GLUT4 protein is also elicited through the CAP/Cbl/TC10 pathway, once Cbl is phosphorylated by INSR. Other signal transduction proteins interact with IRS including GRB2. GRB2 is part of the cascade including SOS, RAS, RAF and MEK that leads to activation of mitogen-activated protein kinase (MAPK) and mitogenic responses in the form of gene transcription. SHC is another substrate of INSR. When tyrosine phosphorylated, SHC associates with GRB2 and can thus activate the RAS/MAPK pathway independently of IRS-1.

Interactions and regulation (reference wiring, genes placed by orthology):
* SORBS1 binds FLOT2/FLOT1.
* RAPGEF1 binds CBL/CBLB.
* RAPGEF1 activates RHOQ.
* CRK/CRKL activates RHOQ.
* EXOC7 binds RHOQ.
* EXOC7 acts indirectly on SLC2A4.
* SLC2A4 is linked to D-Glucose (relation type not given).
* TRIP10 binds RHOQ.
* TRIP10 acts indirectly on SLC2A4.
* SOCS1 group (SOCS1, SOCS2, SOCS3, SOCS4) inhibits INSR by dephosphorylation.
* INSR activates SH2B2, CBL/CBLB, SHC1 group (SHC1, SHC2, SHC3, SHC4) and IRS1/IRS2/IRS4 by phosphorylation.
* SH2B2 activates and inhibits CBL/CBLB.
* IRS1/IRS2/IRS4 activates GRB2 and PIK3CA group (PIK3CA, PIK3CB, PIK3CD, PIK3R1, PIK3R2, 121481416 [PIK3R1_2_3]).
* PIK3CA group activates PRKCZ/PRKCI, PDPK1 and the complex of RPTOR + MTOR via Phosphatidylinositol-3,4,5-trisphosphate.
* PRKCZ/PRKCI indirectly activates SLC2A4.
* PRKCZ/PRKCI acts indirectly on SREBF1.
* SREBF1 indirectly activates ACACA/ACACB, FASN, PKLR and HKDC1 group (HKDC1, HK3, HK1, HK2, GCK).
* PDPK1 activates AKT3 group (AKT3, AKT2, AKT1, 121482375 [AKT]) and RPS6KB2/RPS6KB1 by phosphorylation.
* PDPK1 activates PRKCZ/PRKCI by phosphorylation.
* AKT3 group activates PDE3B and the complex of RPTOR + MTOR by phosphorylation.
* AKT3 group inhibits FOXO1, GSK3B, BAD and TSC2 by phosphorylation.
* AKT3 group acts indirectly on PPP1CC group (PPP1CC, PPP1CA, PPP1CB, PPP1R3B, PPP1R3A, PPP1R3C, PPP1R3D, PPP1R3E, PPP1R3F) and SLC2A4.
* GSK3B inhibits GYS1/GYS2 by phosphorylation.
* GYS1/GYS2 activates Starch.
* FOXO1 dissociates from PPARGC1A.
* FOXO1 induces expression of G6PC1/G6PC3/G6PC2, FBP1/FBP2 and PCK1/PCK2.
* PPP1CC group inhibits PHKG2 group (PHKG2, PHKG1, CALML4, CALM3, CALML5, CALM2, CALM1, CALML6, PHKA1, PHKA2, PHKB, 121485677 [CALM], 121478795 [CALM], 121496486 [CALM], 121493375 [CALM]) by dephosphorylation.
* PPP1CC group activates GYS1/GYS2 by dephosphorylation.
* PHKG2 group activates PYGB/PYGL/PYGM by phosphorylation.
* PYGB/PYGL/PYGM inhibits Starch.
* PDE3B inhibits 3',5'-Cyclic AMP.
* 3',5'-Cyclic AMP activates PRKACB group (PRKACB, PRKACA, PRKAR1B, PRKAR1A, PRKAR2A, PRKAR2B).
* PRKACB group activates LIPE by phosphorylation.
* The complex of RPTOR + MTOR activates RPS6KB2/RPS6KB1 by phosphorylation.
* The complex of RPTOR + MTOR inhibits EIF4EBP1 by phosphorylation.
* EIF4EBP1 inhibits EIF4E1B group (EIF4E1B, EIF4E2, EIF4E, 121480324 [EIF4E], 121483203 [EIF4E], 121485288 [EIF4E]).
* RPS6KB2/RPS6KB1 activates RPS6/121481987 [RP-S6e]/121482324 [RP-S6e].
* GRB2 activates SOS1/SOS2.
* SOS1/SOS2 activates HRAS/KRAS/NRAS.
* HRAS/KRAS/NRAS activates BRAF/RAF1/ARAF.
* BRAF/RAF1/ARAF activates MAP2K1/MAP2K2 by phosphorylation.
* MAP2K1/MAP2K2 activates MAPK1/MAPK3 by phosphorylation.
* MAPK1/MAPK3 activates MKNK1/MKNK2 and ELK1 by phosphorylation.
* MKNK1/MKNK2 activates EIF4E1B group by phosphorylation.
* SHC1 group activates GRB2.
* PTPN1 inhibits INSR and IRS1/IRS2/IRS4 by dephosphorylation.
* INPPL1 inhibits Phosphatidylinositol-3,4,5-trisphosphate.
* INPP5A inhibits Phosphatidylinositol-3,4,5-trisphosphate.
* PRKAA1 group (PRKAA1, PRKAA2, PRKAB1, PRKAB2, PRKAG3, PRKAG2, PRKAG1) inhibits ACACA/ACACB by phosphorylation.
* INS activates INSR.
* MAPK8/MAPK10/MAPK9 inhibits IRS1/IRS2/IRS4 by phosphorylation.
* IKBKB inhibits IRS1/IRS2/IRS4 by phosphorylation.
* PTPRF inhibits INSR and IRS1/IRS2/IRS4 by dephosphorylation.
* PTPRF acts indirectly on SHC1 group.
* The complex of TSC2 + TSC1 inhibits RHEB.
* RHEB activates the complex of RPTOR + MTOR.

Genes:
* INS (121471415): insulin [K04526]
* INSR (121494318): insulin receptor isoform X1 [K04527; EC 2.7.10.1]
* IRS1 (121496830): insulin receptor substrate 1 [K16172]
* IRS2 (121476873): insulin receptor substrate 2 isoform X1 [K07187]
* IRS4 (121483169): insulin receptor substrate 4 [K17446]
* 121481416: phosphoinositide-3-kinase regulatory subunit alpha/beta/delta [K02649]
* PIK3R1 (121496480): phosphatidylinositol 3-kinase regulatory subunit alpha isoform X1 [K02649]
* PIK3R2 (121494738): phosphatidylinositol 3-kinase regulatory subunit beta [K02649]
* PIK3CA (121477352): phosphatidylinositol 4,5-bisphosphate 3-kinase catalytic subunit alpha isoform [K00922; EC 2.7.1.153]
* PIK3CB (121478805): phosphatidylinositol 4,5-bisphosphate 3-kinase catalytic subunit beta isoform [K00922; EC 2.7.1.153]
* PIK3CD (121499678): phosphatidylinositol 4,5-bisphosphate 3-kinase catalytic subunit delta isoform isoform X1 [K00922; EC 2.7.1.153]
* PDPK1 (121488142): 3-phosphoinositide-dependent protein kinase 1 isoform X1 [K06276; EC 2.7.11.1]
* AKT3 (121488903): RAC-gamma serine/threonine-protein kinase isoform X1 [K04456; EC 2.7.11.1]
* AKT2 (121482033): RAC-beta serine/threonine-protein kinase [K04456; EC 2.7.11.1]
* 121482375: LOW QUALITY PROTEIN: RAC-gamma serine/threonine-protein kinase-like [K04456; EC 2.7.11.1]
* AKT1 (121493415): RAC-alpha serine/threonine-protein kinase [K04456; EC 2.7.11.1]
* GSK3B (121489623): glycogen synthase kinase-3 beta isoform X1 [K03083; EC 2.7.11.26]
* GYS1 (121484228): glycogen [starch] synthase, muscle [K00693; EC 2.4.1.11]
* GYS2 (121480162): glycogen [starch] synthase, liver isoform X1 [K00693; EC 2.4.1.11]
* PPP1CC (121475295): serine/threonine-protein phosphatase PP1-gamma catalytic subunit isoform X1 [K06269; EC 3.1.3.16]
* PPP1CA (121472051): serine/threonine-protein phosphatase PP1-alpha catalytic subunit [K06269; EC 3.1.3.16]
* PPP1CB (121491037): serine/threonine-protein phosphatase PP1-beta catalytic subunit [K06269; EC 3.1.3.16]
* PPP1R3B (121489582): protein phosphatase 1 regulatory subunit 3B [K07189]
* PPP1R3A (121474747): protein phosphatase 1 regulatory subunit 3A isoform X1 [K07189]
* PPP1R3C (121485538): protein phosphatase 1 regulatory subunit 3C [K07189]
* PPP1R3D (121478300): protein phosphatase 1 regulatory subunit 3D [K07189]
* PPP1R3E (121493846): protein phosphatase 1 regulatory subunit 3E isoform X1 [K07189]
* PPP1R3F (121483383): protein phosphatase 1 regulatory subunit 3F [K17453]
* PHKG2 (121487929): phosphorylase b kinase gamma catalytic chain, liver/testis isoform isoform X1 [K00871; EC 2.7.11.19]
* PHKG1 (121487998): phosphorylase b kinase gamma catalytic chain, skeletal muscle/heart isoform isoform X1 [K00871; EC 2.7.11.19]
* PHKA1 (121482842): phosphorylase b kinase regulatory subunit alpha, skeletal muscle isoform isoform X1 [K07190]
* PHKA2 (121482970): phosphorylase b kinase regulatory subunit alpha, liver isoform isoform X1 [K07190]
* PHKB (121497363): phosphorylase b kinase regulatory subunit beta isoform X1 [K07190]
* CALML4 (121485632): calmodulin-like protein 4 [K02183]
* CALM3 (121485676): calmodulin-3 [K02183]
* 121485677: calmodulin-1 [K02183]
* 121478795: calmodulin-1 [K02183]
* 121496486: calmodulin-like protein 3 [K02183]
* CALML5 (121497964): calmodulin-like protein 5 [K02183]
* CALM2 (121490986): calmodulin-2 [K02183]
* CALM1 (121493011): calmodulin-1 [K02183]
* CALML6 (121500599): calmodulin-like protein 6 [K02183]
* 121493375: calmodulin-alpha-like [K02183]
* PYGB (121478910): glycogen phosphorylase, brain form [K00688; EC 2.4.1.1]
* PYGL (121492918): glycogen phosphorylase, liver form [K00688; EC 2.4.1.1]
* PYGM (121501818): glycogen phosphorylase, muscle form isoform X1 [K00688; EC 2.4.1.1]
* PDE3B (121476440): LOW QUALITY PROTEIN: cGMP-inhibited 3',5'-cyclic phosphodiesterase B [K13296; EC 3.1.4.17]
* PRKACB (121486651): cAMP-dependent protein kinase catalytic subunit beta isoform X1 [K04345; EC 2.7.11.11]
* PRKACA (121495416): cAMP-dependent protein kinase catalytic subunit alpha [K04345; EC 2.7.11.11]
* PRKAR1B (121488362): cAMP-dependent protein kinase type I-beta regulatory subunit [K04739]
* PRKAR1A (121473421): cAMP-dependent protein kinase type I-alpha regulatory subunit [K04739]
* PRKAR2A (121494764): cAMP-dependent protein kinase type II-alpha regulatory subunit [K04739]
* PRKAR2B (121501746): cAMP-dependent protein kinase type II-beta regulatory subunit [K04739]
* LIPE (121484344): hormone-sensitive lipase isoform X1 [K07188; EC 3.1.1.79]
* PRKCZ (121499817): protein kinase C zeta type [K18952; EC 2.7.11.13]
* PRKCI (121477501): protein kinase C iota type [K06069; EC 2.7.11.13]
* SLC2A4 (121500373): solute carrier family 2, facilitated glucose transporter member 4 [K07191]
* FLOT2 (121473429): flotillin-2 isoform X1 [K07192]
* FLOT1 (121489915): flotillin-1 isoform X1 [K07192]
* SH2B2 (121486265): SH2B adapter protein 2 isoform X1 [K07193]
* SORBS1 (121485435): sorbin and SH3 domain-containing protein 1 isoform X1 [K06086]
* CBL (121499521): E3 ubiquitin-protein ligase CBL isoform X1 [K04707; EC 2.3.2.27]
* CBLB (121488606): E3 ubiquitin-protein ligase CBL-B isoform X1 [K22517; EC 2.3.2.27]
* CRK (121473371): adapter molecule crk isoform X1 [K04438]
* CRKL (121475542): crk-like protein [K04438]
* RAPGEF1 (121473724): rap guanine nucleotide exchange factor 1 isoform X1 [K06277]
* RHOQ (121492211): rho-related GTP-binding protein RhoQ [K07194]
* EXOC7 (121473649): exocyst complex component 7 isoform X1 [K07195]
* TRIP10 (121495522): cdc42-interacting protein 4 isoform X1 [K07196]
* SREBF1 (121499758): sterol regulatory element-binding protein 1 isoform X1 [K07197]
* ACACA (121472547): acetyl-CoA carboxylase 1 isoform X1 [K11262; EC 6.4.1.2, 6.3.4.14, 2.1.3.15]
* ACACB (121475814): acetyl-CoA carboxylase 2 isoform X1 [K01946; EC 6.4.1.2, 6.3.4.14, 2.1.3.15]
* FASN (121472961): fatty acid synthase [K00665; EC 2.3.1.85]
* PKLR (121488418): pyruvate kinase PKLR isoform X1 [K12406; EC 2.7.1.40]
* HKDC1 (121486269): hexokinase HKDC1 [K00844; EC 2.7.1.1]
* HK3 (121486645): hexokinase-3 isoform X1 [K00844; EC 2.7.1.1]
* HK1 (121486953): hexokinase-1 [K00844; EC 2.7.1.1]
* HK2 (121491114): hexokinase-2 [K00844; EC 2.7.1.1]
* GCK (121489105): hexokinase-4 isoform X1 [K12407; EC 2.7.1.2]
* PRKAA1 (121486591): 5'-AMP-activated protein kinase catalytic subunit alpha-1 isoform X1 [K07198; EC 2.7.11.31]
* PRKAA2 (121499646): 5'-AMP-activated protein kinase catalytic subunit alpha-2 isoform X1 [K07198; EC 2.7.11.31]
* PRKAB1 (121475788): 5'-AMP-activated protein kinase subunit beta-1 [K07199]
* PRKAB2 (121491188): 5'-AMP-activated protein kinase subunit beta-2 isoform X1 [K07199]
* PRKAG3 (121480576): 5'-AMP-activated protein kinase subunit gamma-3 isoform X1 [K07200]
* PRKAG2 (121490132): 5'-AMP-activated protein kinase subunit gamma-2 isoform X1 [K07200]
* PRKAG1 (121480059): 5'-AMP-activated protein kinase subunit gamma-1 isoform X1 [K07200]
* FOXO1 (121496787): forkhead box protein O1 [K07201]
* PPARGC1A (121490101): peroxisome proliferator-activated receptor gamma coactivator 1-alpha isoform X1 [K07202]
* G6PC1 (121473770): glucose-6-phosphatase catalytic subunit 1 [K01084; EC 3.1.3.9]
* G6PC3 (121472640): glucose-6-phosphatase 3 [K01084; EC 3.1.3.9]
* G6PC2 (121501492): glucose-6-phosphatase 2 [K01084; EC 3.1.3.9]
* FBP1 (121484494): fructose-1,6-bisphosphatase 1 isoform X1 [K03841; EC 3.1.3.11]
* FBP2 (121484789): fructose-1,6-bisphosphatase isozyme 2 isoform X1 [K03841; EC 3.1.3.11]
* PCK1 (121478309): phosphoenolpyruvate carboxykinase, cytosolic [GTP] [K01596; EC 4.1.1.32]
* PCK2 (121493122): phosphoenolpyruvate carboxykinase [GTP], mitochondrial [K01596; EC 4.1.1.32]
* MTOR (121496713): serine/threonine-protein kinase mTOR [K07203; EC 2.7.11.1]
* RPTOR (121472564): regulatory-associated protein of mTOR isoform X1 [K07204]
* RPS6KB2 (121471453): ribosomal protein S6 kinase beta-2 isoform X1 [K04688; EC 2.7.11.1]
* RPS6KB1 (121472885): ribosomal protein S6 kinase beta-1 isoform X1 [K04688; EC 2.7.11.1]
* 121481987: 40S ribosomal protein S6-like [K02991]
* 121482324: 40S ribosomal protein S6 [K02991]
* RPS6 (121494537): 40S ribosomal protein S6 isoform X1 [K02991]
* EIF4EBP1 (121489233): eukaryotic translation initiation factor 4E-binding protein 1 [K07205]
* 121480324: eukaryotic translation initiation factor 4E type 2-like [K03259]
* 121483203: eukaryotic translation initiation factor 4E type 2-like [K03259]
* 121485288: LOW QUALITY PROTEIN: eukaryotic translation initiation factor 4E-like [K03259]
* EIF4E1B (121487719): eukaryotic translation initiation factor 4E type 1B isoform X1 [K03259]
* EIF4E2 (121497303): eukaryotic translation initiation factor 4E type 2 isoform X1 [K03259]
* EIF4E (121493470): eukaryotic translation initiation factor 4E isoform X1 [K03259]
* TSC1 (121473130): hamartin [K07206]
* TSC2 (121487228): tuberin isoform X1 [K07207]
* RHEB (121489596): GTP-binding protein Rheb isoform X1 [K07208]
* BAD (121501608): bcl2-associated agonist of cell death [K02158]
* SHC1 (121485053): SHC-transforming protein 1 [K06279]
* SHC2 (121494261): SHC-transforming protein 2 isoform X1 [K17447]
* SHC3 (121485154): SHC-transforming protein 3 [K17448]
* SHC4 (121485135): SHC-transforming protein 4 [K17449]
* GRB2 (121473934): growth factor receptor-bound protein 2 [K04364]
* SOS1 (121491936): son of sevenless homolog 1 isoform X1 [K03099]
* SOS2 (121493142): son of sevenless homolog 2 isoform X1 [K03099]
* HRAS (121472124): GTPase HRas isoform X1 [K02833]
* KRAS (121479900): GTPase KRas isoform X1 [K07827]
* NRAS (121491321): GTPase NRas [K07828]
* ARAF (121483180): serine/threonine-protein kinase A-Raf isoform X1 [K08845; EC 2.7.11.1]
* BRAF (121489076): serine/threonine-protein kinase B-raf isoform X1 [K04365; EC 2.7.11.1]
* RAF1 (121494281): RAF proto-oncogene serine/threonine-protein kinase isoform X1 [K04366; EC 2.7.11.1]
* MAP2K1 (121484067): dual specificity mitogen-activated protein kinase kinase 1 isoform X1 [K04368; EC 2.7.12.2]
* MAP2K2 (121495470): dual specificity mitogen-activated protein kinase kinase 2 [K04369; EC 2.7.12.2]
* MAPK1 (121475510): mitogen-activated protein kinase 1 [K04371; EC 2.7.11.24]
* MAPK3 (121486545): mitogen-activated protein kinase 3 [K04371; EC 2.7.11.24]
* MKNK1 (121481543): MAP kinase-interacting serine/threonine-protein kinase 1 isoform X1 [K04372; EC 2.7.11.1]
* MKNK2 (121495603): MAP kinase-interacting serine/threonine-protein kinase 2 [K04372; EC 2.7.11.1]
* ELK1 (121483151): ETS domain-containing protein Elk-1 [K04375]
* SOCS1 (121487606): suppressor of cytokine signaling 1 [K04694]
* SOCS2 (121481595): suppressor of cytokine signaling 2 [K04695]
* SOCS3 (121474160): suppressor of cytokine signaling 3 [K04696]
* SOCS4 (121493618): suppressor of cytokine signaling 4 [K04697]
* PTPN1 (121478162): tyrosine-protein phosphatase non-receptor type 1 [K05696; EC 3.1.3.48]
* PTPRF (121481123): receptor-type tyrosine-protein phosphatase F isoform X1 [K05695; EC 3.1.3.48]
* MAPK8 (121482830): mitogen-activated protein kinase 8 isoform X1 [K04440; EC 2.7.11.24]
* MAPK10 (121493739): mitogen-activated protein kinase 10 isoform X1 [K04440; EC 2.7.11.24]
* MAPK9 (121494640): mitogen-activated protein kinase 9 isoform X1 [K04440; EC 2.7.11.24]
* IKBKB (121489510): inhibitor of nuclear factor kappa-B kinase subunit beta isoform X1 [K07209; EC 2.7.11.10]
* INPPL1 (121476369): phosphatidylinositol 3,4,5-trisphosphate 5-phosphatase 2 [K15909; EC 3.1.3.86]
* INPP5A (121484412): inositol polyphosphate-5-phosphatase A isoform X1 [K01106; EC 3.1.3.56]

Compounds on the reference map, across all species:
D-Glucose; Starch; 3',5'-Cyclic AMP; Phosphatidylinositol-3,4,5-trisphosphate

Related pathways:
* Glycolysis / Gluconeogenesis; Fatty acid biosynthesis; Starch and sucrose metabolism; MAPK signaling pathway; Phosphatidylinositol signaling system; Apoptosis
